# Vesicle trafficking > post-Golgi trafficking > vesicle tethering > RAB-GTPase activities > G-class RAB GTPase

Organism: Cucumis sativus L.
Source: MapMan bin assignment (PLAZA 5.0)

Genes assigned to this bin (4):
CsaV3_7G023490, CsaV3_2G017730, CsaV3_7G033340, CsaV3_7G021710

Identifier: 22.3.4.1.7
Parent bin: Vesicle trafficking > post-Golgi trafficking > vesicle tethering > RAB-GTPase activities
